EMBL GEMs Mycobacterium kyorinense KUM060204T: Central Metabolism
Organism: Mycobacterium kyorinense KUM060204T
4 reactions and 6 genes.
The model file names no subsystems; reactions are grouped by the subsystem or pathway that their identifiers have in BiGG, VMH, KEGG or MetaCyc, so a group may be only a fragment of its pathway.

1. Isobutyryl-CoA mutase (IBTMr), EC 5.4.99.13
   Butanoyl-CoA ⇌ Isobutyryl-CoA  (cytosol)
   Genes: WP_045374338.1 and WP_045374341.1

2. Inositol 2-dehydrogenase (INS2D), EC 1.1.1.18
   Myo-Inositol + NAD+ → H+ + NADH + 2-Inosose  (cytosol)
   Genes: WP_045373116.1 or WP_045373177.1

3. 3-oxoacid CoA-transferase (Succinyl-CoA: acetoacetate) (OCOAT1), EC 2.8.3.5
   Acetoacetate + Succinyl-CoA → Acetoacetyl-CoA + Succinate  (cytosol)
   Genes: WP_045374034.1

4. Pyruvate,phosphate dikinase. (PPDK), EC 2.7.9.1
   ATP + Phosphate + Pyruvate → AMP + H+ + Phosphoenolpyruvate + Diphosphate  (cytosol)
   Genes: WP_045380761.1

Genes: WP_045374338.1, WP_045374341.1, WP_045373116.1, WP_045373177.1, WP_045374034.1, WP_045380761.1